Organism: Actinomadura darangshiensis. Proteins placed by automatic annotation (unreviewed entries).

Sub-pathway: 1-deoxy-D-xylulose 5-phosphate from D-glyceraldehyde 3-phosphate and pyruvate
Step 1 of 1: 1-deoxy-D-xylulose-5-phosphate synthase (EC 2.2.1.7). Genes: dxs (E1293_25215, A0A4R5AXR0)
  D-glyceraldehyde 3-phosphate + pyruvate + H(+) = 1-deoxy-D-xylulose 5-phosphate + CO2 [RHEA:12605]

Pathway: 1-deoxy-D-xylulose 5-phosphate biosynthesis (metabolic intermediate biosynthesis) in Actinomadura darangshiensis.
